L-tyrosine biosynthesis in Dissoconium aciculare CBS 342.82

Class: Amino-acid biosynthesis. Proteins placed by automatic annotation (unreviewed entries).

Sub-pathway: (4-hydroxyphenyl)pyruvate from prephenate (NADP(+) route)
Step 1 of 1: prephenate dehydrogenase (NADP(+)) (EC 1.3.1.13). Genes: K489DRAFT_332901 (A0A6J3MFW3)
  prephenate + NADP(+) = 3-(4-hydroxyphenyl)pyruvate + CO2 + NADPH [RHEA:21640]
